Lipid IV(A) biosynthesis in Arenibacter echinorum

Class: Glycolipid biosynthesis. Proteins placed by automatic annotation (unreviewed entries).

Sub-pathway: lipid IV(A) from (3R)-3-hydroxytetradecanoyl-[acyl-carrier-protein] and UDP-N-acetyl-alpha-D-glucosamine
Step 2 of 6: UDP-3-O-acyl-N-acetylglucosamine deacetylase (EC 3.5.1.108); 3-hydroxyacyl-[acyl-carrier-protein] dehydratase (EC 4.2.1.59). Genes: lpxC (LV92_01918, A0A327R9N6)
  a UDP-3-O-[(3R)-3-hydroxyacyl]-N-acetyl-alpha-D-glucosamine + H2O = a UDP-3-O-[(3R)-3-hydroxyacyl]-alpha-D-glucosamine + acetate [RHEA:67816]
  a (3R)-hydroxyacyl-[ACP] = a (2E)-enoyl-[ACP] + H2O [RHEA:13097]
Step 6 of 6: tetraacyldisaccharide 4'-kinase (EC 2.7.1.130). Genes: lpxK (LV92_04053, A0A327QWT1)
  a lipid A disaccharide + ATP = a lipid IVA + ADP + H(+) [RHEA:67840]
